Betaine biosynthesis via choline pathway in Penicillium camemberti FM 013

Class: Amine and polyamine biosynthesis. Proteins placed by automatic annotation (unreviewed entries).

Sub-pathway: betaine aldehyde from choline (monooxygenase route)
Step 1 of 1: choline monooxygenase (EC 1.14.15.7). Genes: PCAMFM013_S003g000850 (A0A0G4P153), PCAMFM013_S004g000138 (A0A0G4P1P9), PCAMFM013_S004g000697 (A0A0G4P353), PCAMFM013_S006g000269 (A0A0G4P642), PCAMFM013_S009g000473 (A0A0G4PB34), PCAMFM013_S012g000223 (A0A0G4PE80), PCAMFM013_S022g000195 (A0A0G4PM70)
  choline + 2 reduced [2Fe-2S]-[ferredoxin] + O2 + 2 H(+) = betaine aldehyde hydrate + 2 oxidized [2Fe-2S]-[ferredoxin] + H2O [RHEA:17769]
